Threonine biosynthesis in Hydrogenobaculum sp. 3684

Genome GCF_000213785.1 (Aquificota); 2 of 3 orthologous groups present.

- ThrB, Homoserine kinase (COG0083; EC 2.7.1.39): HYD3684_RS02950 (WP_015419206.1, 293 aa)
  L-homoserine + ATP = O-phospho-L-homoserine + ADP + H(+)
- ThrC, Threonine synthase (COG0498; EC 4.2.3.1): HYD3684_RS01645 (WP_012513370.1, 352 aa), HYD3684_RS03085 (WP_015419232.1, 412 aa)
  O-phospho-L-homoserine + H2O = L-threonine + phosphate
Not found in this genome: SrkA (COG2334)
